Organism: Lophium mytilinum. Proteins placed by automatic annotation (unreviewed entries).

Sub-pathway: protoheme from protoporphyrin-IX
Step 1 of 1: protoporphyrin ferrochelatase (EC 4.98.1.1). Genes: BU16DRAFT_548835 (A0A6A6R0A7)
  heme b + 2 H(+) = protoporphyrin IX + Fe(2+) [RHEA:22584]

Pathway: protoheme biosynthesis (porphyrin-containing compound metabolism) in Lophium mytilinum.
